Pathway: beta-Alanine metabolism - Pseudomonas chlororaphis PA23
KEGG pathway pch00410
Organism: Pseudomonas chlororaphis PA23 (Prokaryotes > Bacteria > other Gammaproteobacteria > Pseudomonas)
Projected from a reference pathway through KEGG orthologs, so not all of it need apply to this organism.
Class: Metabolism > Metabolism of other amino acids

## Pyrimidine degradation, uracil => beta-alanine, thymine => 3-aminoisobutanoate (module M00046, complete in this genome)
1) Uracil <=> 5,6-Dihydrouracil. 5,6-Dihydrouracil + NAD+ <=> Uracil + NADH + H+ (R00977, EC 1.3.1.1). Catalysed by dihydropyrimidine dehydrogenase (NAD+) subunit PreT: EY04_11525; dihydropyrimidine dehydrogenase (NAD+) subunit PreA: EY04_11520.
2) 5,6-Dihydrouracil <=> 3-Ureidopropionate. 5,6-Dihydrouracil + H2O <=> 3-Ureidopropionate (R02269, EC 3.5.2.2). Catalysed by dihydropyrimidinase: EY04_11530.
3) 3-Ureidopropionate <=> beta-Alanine. 3-Ureidopropionate + H2O <=> beta-Alanine + CO2 + Ammonia (R00905, EC 3.5.1.6). Catalysed by beta-ureidopropionase / N-carbamoyl-L-amino-acid hydrolase: EY04_11540, EY04_17825, EY04_19000, EY04_20985.
4) New starting compound: Thymine => (R)-5,6-Dihydrothymine. (R)-5,6-Dihydrothymine + NAD+ <=> Thymine + NADH + H+ (R11026, EC 1.3.1.1). Catalysed by dihydropyrimidine dehydrogenase (NAD+) subunit PreT: EY04_11525; dihydropyrimidine dehydrogenase (NAD+) subunit PreA: EY04_11520.
5) (R)-5,6-Dihydrothymine => (R)-3-Ureidoisobutyrate. (R)-5,6-Dihydrothymine + H2O <=> (R)-3-Ureidoisobutyrate (R03055, EC 3.5.2.2). Catalysed by dihydropyrimidinase: EY04_11530.
6) (R)-3-Ureidoisobutyrate => (R)-3-Amino-2-methylpropanoate. (R)-3-Ureidoisobutyrate + H2O <=> (R)-3-Amino-2-methylpropanoate + CO2 + Ammonia (R04666, EC 3.5.1.6). Catalysed by beta-ureidopropionase / N-carbamoyl-L-amino-acid hydrolase: EY04_11540, EY04_17825, EY04_19000, EY04_20985.

## Further reactions
  Propanoyl-CoA <=> Propenoyl-CoA. Electron-transferring flavoprotein + Propanoyl-CoA <=> Reduced electron-transferring flavoprotein + Propenoyl-CoA (R04432, EC 1.3.8.1). Catalysed by butyryl-CoA dehydrogenase: EY04_14330.
  Propenoyl-CoA <=> 3-Hydroxypropionyl-CoA. 3-Hydroxypropionyl-CoA <=> Propenoyl-CoA + H2O (R03045, EC 4.2.1.17). Catalysed by enoyl-CoA hydratase: EY04_13945, EY04_14335; 3-hydroxyacyl-CoA dehydrogenase / enoyl-CoA hydratase / 3-hydroxybutyryl-CoA epimerase: EY04_08805; 3-hydroxyacyl-CoA dehydrogenase / enoyl-CoA hydratase / 3-hydroxybutyryl-CoA epimerase / enoyl-CoA isomerase: fadB (EY04_09350).
  3-Oxopropanoate => Acetyl-CoA. 3-Oxopropanoate + CoA + NAD+ <=> Acetyl-CoA + CO2 + NADH + H+ (R00705, EC 1.2.1.18, 1.2.1.27). Catalysed by malonate-semialdehyde dehydrogenase (acetylating) / methylmalonate-semialdehyde dehydrogenase: EY04_03025, EY04_03120, EY04_11795.
  3-Oxopropanoate => Acetyl-CoA. 3-Oxopropanoate + CoA + NADP+ <=> Acetyl-CoA + CO2 + NADPH + H+ (R00706, EC 1.2.1.18). Catalysed by malonate-semialdehyde dehydrogenase (acetylating) / methylmalonate-semialdehyde dehydrogenase: EY04_03025, EY04_03120, EY04_11795.
  3-Oxopropanoate <=> beta-Alanine. L-Alanine + 3-Oxopropanoate <=> Pyruvate + beta-Alanine (R00907, EC 2.6.1.18). Catalysed by beta-alanine--pyruvate transaminase: EY04_03020.
  beta-Alanine <=> 3-Oxopropanoate. beta-Alanine + 2-Oxoglutarate <=> 3-Oxopropanoate + L-Glutamate (R00908, EC 2.6.1.19). Catalysed by 4-aminobutyrate aminotransferase / (S)-3-amino-2-methylpropionate transaminase / 5-aminovalerate transaminase: EY04_15845, EY04_24895.
  beta-Alanine => Pantothenate. ATP + (R)-Pantoate + beta-Alanine <=> AMP + Diphosphate + Pantothenate (R02473, EC 6.3.2.1). Catalysed by pantoate--beta-alanine ligase: EY04_26745.
  L-Aspartate => beta-Alanine. L-Aspartate <=> beta-Alanine + CO2 (R00489, EC 4.1.1.11). Catalysed by aspartate 1-decarboxylase: EY04_26750.
  3-Aminopropanal => beta-Alanine. 3-Aminopropanal + NAD+ + H2O <=> beta-Alanine + NADH + H+ (R00904, EC 1.2.1.3). Catalysed by aldehyde dehydrogenase (NAD+): EY04_12280, EY04_15915.
  4-Aminobutyraldehyde => 4-Aminobutanoate. 4-Aminobutyraldehyde + NAD+ + H2O <=> 4-Aminobutanoate + NADH + H+ (R02549, EC 1.2.1.19, 1.2.1.3). Catalysed by aldehyde dehydrogenase (NAD+): EY04_12280, EY04_15915; aminobutyraldehyde dehydrogenase: EY04_04945, EY04_04970.

## Compounds on the reference map, across all species
Acetyl-CoA; L-Aspartate; Malonyl-CoA; beta-Alanine; Propanoyl-CoA; Uracil; L-Histidine; 3-Oxopropanoate; Spermidine; 4-Aminobutanoate; Malonate; Carnosine; 5,6-Dihydrouracil; 4-Aminobutyraldehyde; Spermine; Propynoate; Pantothenate; Propenoyl-CoA; 1,3-Diaminopropane; 3-Hydroxypropanoate; N-Acetyl-beta-alanine; beta-Alanyl-N(pi)-methyl-L-histidine; beta-Alanyl-CoA; 3-Ureidopropionate; D-4'-Phosphopantothenate; Quinolinate; beta-Alanyl-L-arginine; beta-Alanyl-L-lysine; 3-Aminopropanal; 3-Hydroxypropionyl-CoA; beta-Nitropropanoate; 3-Aminopropiononitrile

## Modules complete in this genome
  Pyrimidine degradation, uracil => beta-alanine, thymine => 3-aminoisobutanoate (M00046)

## Related pathways
  Fatty acid biosynthesis; Pyrimidine metabolism; Alanine, aspartate and glutamate metabolism; Arginine and proline metabolism; Cyanoamino acid metabolism; Propanoate metabolism; Pantothenate and CoA biosynthesis
